EMBL GEMs Sulfurospirillum multivorans DSM 12446: Glycine and Serine Metabolism
Organism: Sulfurospirillum multivorans DSM 12446
9 reactions and 12 genes.
The model file names no subsystems; reactions are grouped by the subsystem or pathway that their identifiers have in BiGG, VMH, KEGG or MetaCyc, so a group may be only a fragment of its pathway.

1. D-serine dehydrogenase
   NADP+ + D-Serine <=> 2-Aminomalonate semialdehyde + H+ + NADPH  (cytosol)
   Genes: WP_038532909.1

2. L-serine dehydrogenase, EC 1.1.1.276
   NADP+ + L-Serine <=> 2-Aminomalonate semialdehyde + H+ + NADPH  (cytosol)
   Genes: WP_038532909.1

3. Glycerate kinase, EC 2.7.1.31
   ATP + (R)-Glycerate => D-Glycerate 2-phosphate + ADP + H+  (cytosol)
   Genes: WP_025346269.1

4. Phosphoglycerate dehydrogenase, EC 1.1.1.95
   3-Phospho-D-glycerate + NAD+ => 3-Phosphohydroxypyruvate + H+ + NADH  (cytosol)
   Genes: WP_025346097.1 or (WP_025343271.1 and WP_025343975.1)

5. Phosphoserine transaminase, EC 2.6.1.52
   3-Phosphohydroxypyruvate + L-Glutamate => 2-Oxoglutarate + O-Phospho-L-serine  (cytosol)
   Genes: WP_025345748.1 or WP_051492710.1

6. Phosphoserine phosphatase (L-serine), EC 3.1.3.3
   H2O + O-Phospho-L-serine => Phosphate + L-Serine  (cytosol)
   Genes: WP_025343482.1 or WP_025345621.1

7. Glycine hydroxymethyltransferase, reversible, EC 2.1.2.1
   L-Serine + 5,6,7,8-Tetrahydrofolate <=> Glycine + H2O + 5,10-Methylenetetrahydrofolate  (cytosol)
   Genes: WP_025343930.1

8. L-serine deaminase, EC 4.3.1.19
   L-Serine => Ammonium + Pyruvate  (cytosol)
   Genes: WP_025344267.1 or WP_025344739.1

9. L-threonine dehydrogenase, EC 1.1.1.103
   NAD+ + L-Threonine => L-2-Amino-3-oxobutanoate + H+ + NADH  (cytosol)